Photosynthesis - Musa acuminata (dessert banana)
KEGG pathway mus00195
Organism: Musa acuminata (dessert banana) (Eukaryotes > Plants > Monocots > Banana family)
Derived from the reference map by orthology, which does not show that the pathway is active here.
Class: Metabolism > Energy metabolism

[Reactions]
* Plastoquinol + Oxidized plastocyanin => Plastoquinone + Reduced plastocyanin. Plastoquinol + 2 Oxidized plastocyanin + 2 H+ <=> Plastoquinone + 2 Reduced plastocyanin + 4 H+ (R03817, EC 7.1.1.6). Catalysed by cytochrome b6-f complex iron-sulfur subunit: 103998870.

[Other genes on the map]
* 103993907: LOW QUALITY PROTEIN: oxygen-evolving enhancer protein 1, chloroplastic-like [K02716]
* 103974555: oxygen-evolving enhancer protein 1, chloroplastic-like [K02716]
* 103999082: oxygen-evolving enhancer protein 2, chloroplastic-like [K02717]
* 103992149: psbP-like protein 1, chloroplastic isoform X1 [K02717]
* 103990328: oxygen-evolving enhancer protein 2, chloroplastic-like [K02717]
* 103982870: oxygen-evolving enhancer protein 3-1, chloroplastic [K08901]
* 103998462: photosynthetic NDH subunit of lumenal location 3, chloroplastic [K08901]
* 103985443: photosynthetic NDH subunit of lumenal location 2, chloroplastic [K08901]
* 103998883: oxygen-evolving enhancer protein 3-1, chloroplastic-like [K08901]
* 103975839: photosynthetic NDH subunit of lumenal location 3, chloroplastic-like [K08901]
* 108953661: uncharacterized protein LOC108953661 isoform X1 [K08901]
* 103999515: photosystem II 10 kDa polypeptide, chloroplastic [K03541]
* 103992607: photosystem II 22 kDa protein, chloroplastic-like [K03542]
* 103983661: photosystem II 22 kDa protein, chloroplastic-like [K03542]
* 103983127: photosystem II reaction center W protein, chloroplastic-like [K02721]
* 103990365: photosystem II reaction center W protein, chloroplastic-like [K02721]
* 103989306: photosystem II core complex proteins psbY, chloroplastic-like [K02723]
* 103976304: photosystem II core complex proteins psbY, chloroplastic-like [K02723]
* 103996005: photosystem II core complex proteins psbY, chloroplastic-like [K02723]
* 103968578: photosystem II repair protein PSB27-H1, chloroplastic-like [K08902]
* 103978303: photosystem II repair protein PSB27-H1, chloroplastic-like [K08902]
* 103985664: photosystem II reaction center PSB28 protein, chloroplastic-like [K08903]
* 103972035: photosystem II reaction center PSB28 protein, chloroplastic-like [K08903]
* 103984968: photosystem I reaction center subunit II, chloroplastic-like [K02692]
* 103981814: photosystem I reaction center subunit II, chloroplastic-like [K02692]
* 103982427: photosystem I reaction center subunit IV, chloroplastic-like [K02693]
* 103982765: photosystem I reaction center subunit IV B, chloroplastic-like [K02693]
* 103973667: photosystem I reaction center subunit IV, chloroplastic-like [K02693]
* 103999089: photosystem I reaction center subunit III, chloroplastic-like [K02694]
* 103997315: photosystem I reaction center subunit III, chloroplastic-like [K02694]
* 103989585: photosystem I reaction center subunit III, chloroplastic-like [K02694]
* 103976967: photosystem I reaction center subunit V, chloroplastic-like [K08905]
* 103983899: photosystem I reaction center subunit V, chloroplastic-like [K08905]
* 103975969: photosystem I reaction center subunit VI, chloroplastic isoform X1 [K02695]
* 103986410: photosystem I reaction center subunit VI, chloroplastic-like [K02695]
* 103997534: photosystem I reaction center subunit psaK, chloroplastic-like [K02698]
* 103989557: photosystem I reaction center subunit psaK, chloroplastic-like [K02698]
* 103988657: photosystem I reaction center subunit XI, chloroplastic-like [K02699]
* 103996045: photosystem I reaction center subunit XI, chloroplastic-like [K02699]
* 103989098: photosystem I reaction center subunit N, chloroplastic [K02701]
* 103972806: photosystem I reaction center subunit N, chloroplastic-like [K02701]
* 103987173: photosystem I subunit O [K14332]
* 103985417: plastocyanin-like [K02638]
* 103998824: plastocyanin-like [K02638]
* 103996426: LOW QUALITY PROTEIN: ferredoxin-1, chloroplastic-like [K02639]
* 103970050: uncharacterized protein LOC103970050 isoform X1 [K02639]
* 103971393: ferredoxin-3, chloroplastic isoform X1 [K02639]
* 103983100: uncharacterized protein LOC103983100 [K02639]
* 103983643: ferredoxin, leaf L-A-like [K02639]
* 103983666: ferredoxin, root R-B2-like [K02639]
* 103985836: uncharacterized protein LOC103985836 [K02639]
* 103999564: ferredoxin, root R-B2-like [K02639]
* 104000604: ferredoxin-like [K02639]
* 103994455: ferredoxin--NADP reductase, leaf isozyme, chloroplastic-like [K02641; EC 1.18.1.2]
* 103970141: ferredoxin--NADP reductase, leaf isozyme, chloroplastic-like isoform X1 [K02641; EC 1.18.1.2]
* 103982502: ferredoxin--NADP reductase, root isozyme, chloroplastic [K02641; EC 1.18.1.2]
* 103982242: ferredoxin--NADP reductase, embryo isozyme, chloroplastic-like [K02641; EC 1.18.1.2]
* 103977096: ferredoxin--NADP reductase, leaf isozyme, chloroplastic [K02641; EC 1.18.1.2]
* 103970669: cytochrome c6, chloroplastic isoform X1 [K08906]
* 103982758: ATP synthase gamma chain 1, chloroplastic-like [K02115]
* 103997827: ATP synthase delta chain, chloroplastic-like [K02113]
* 103997829: ATP synthase delta chain, chloroplastic-like [K02113]
* 103969103: ATP synthase subunit delta, chloroplastic-like [K02113]
* 103995915: uncharacterized protein LOC103995915 isoform X3 [K02113]
* 103998111: ATP synthase delta chain, chloroplastic-like [K02113]
* 103974547: ATP synthase delta chain, chloroplastic-like [K02113]
* 103997261: ATP synthase subunit delta, chloroplastic-like [K02113]
* 103979223: uncharacterized protein LOC103979223 [K02113]
* 103995294: ATP synthase subunit b', chloroplastic [K02109]
